Organism: Rattus norvegicus (translated from human by orthology)

Regulation collected from pathway and interaction resources:
Prkcd activates [this gene product] [PhosphoSite, REACH, SIGNOR, Sparser, iPTMnet; PMID 17303575, 17698617, 24252908, 25228885, 28223543]
Signalling regulators without a cited paper, each activates [this gene product]: A0A0G2JZE1, A0A0U5J7B5, A6I127, A6IYM5, Cradd, Faslg, Madd, Nsmaf, Tnf, Tnfrsf1a, Traf2 [Wang]; A0A8I6GKK3, Fadd [Cui2007, Wang]
Signalling regulators without a cited paper, each inhibits [this gene product]: A0A8I6AJ02 [Cui2007, Wang]; A0A8I6AM23, A0A8I6GI01, A6H9Q3, A6I5C4, A6I681, A6J6G1, A6J6U1, Grb2, Il2, Il2ra, Il2rb, Il2rg, Jak3, Lck, Pik3ca, Shc2 [Wang]
Sp1 (Transcription factor Sp1) induces transcription of [this gene product] [DoRothEA-A, GEREDB, HTRI, HTRIdb, JASPAR, TRRUST, DoRothEA confidence A; PMID 10224156]
Tfap2a induces transcription of [this gene product] [DoRothEA-A, HTRI, HTRIdb, RegNetwork, TRED, DoRothEA confidence A; PMID 10224156]
Binding partners, no direction known: Asah1 [Cui2007, HPRD, Wang; PMID 12815059]

Target: Smpd1
Identifier: F7ETC0